Organism: Utricularia gibba
Source: MapMan bin assignment (PLAZA 5.0)

Genes assigned to this bin (1):
- unitig_62.g23762

MapMan bin: Cell cycle organisation > mitosis and meiosis > chromosome segregation > kinetochore proteins > center kinetochore protein (Mis12)
Identifier: 13.3.2.3.3
Parent bin: Cell cycle organisation > mitosis and meiosis > chromosome segregation > kinetochore proteins
